Nitrogen metabolism in Shewanella putrefaciens (strain CN-32 / ATCC BAA-453)
Subsystem of Path2Models BMID000000141280, a genome-scale metabolic model of Shewanella putrefaciens (strain CN-32 / ATCC BAA-453). It holds 26 reactions and 30 genes.
The model assigns no subsystems; reactions are grouped by the KEGG pathway of their KEGG reaction, so a group may be only a fragment of its pathway. Arrows are two-way because the pipeline did not curate directions.

1. L-Glutamate:ammonia ligase (ADP-forming) (MNXR32767_i), EC 6.3.1.2
   H(+) + L-glutamine zwitterion + ADP + phosphate <=> NH4(+) + ATP + L-glutamate  (intracellular)
   Genes: Sputcn32_0412 or Sputcn32_1093 or Sputcn32_2697 or MetaCyc_GHAP_420_MONOMER or MetaCyc_GHAP_1115_MONOMER

2. L-Glutamate:NADP+ oxidoreductase (transaminating) (MNXR31609_i), EC 1.4.1.13
   H(+) + 2-oxoglutarate + L-glutamine zwitterion + NADPH <=> NADP(+) + 2 L-glutamate  (intracellular)
   Genes: Sputcn32_1135 or Sputcn32_1136 or Sputcn32_2045 or Sputcn32_2195 or Sputcn32_1592 or MetaCyc_GHAP_1158_MONOMER or MetaCyc_GHAP_1159_MONOMER

3. L-glutamate:NAD+ oxidoreductase (transaminating) (MNXR31608_i), EC 1.4.1.14
   H(+) + NADH(2-) + 2-oxoglutarate + L-glutamine zwitterion <=> NAD(+) + 2 L-glutamate  (intracellular)
   Genes: Sputcn32_1135 or Sputcn32_1136 or Sputcn32_2045 or Sputcn32_2195 or Sputcn32_1592

4. L-glutamate:NAD+ oxidoreductase (deaminating) (MNXR32818_i), EC 1.4.1.2, 1.4.1.3, 1.4.1.4
   H2O + NAD(+) + L-glutamate <=> H(+) + NADH(2-) + NH4(+) + 2-oxoglutarate  (intracellular)
   Genes: Sputcn32_2195 or Sputcn32_1135 or Sputcn32_1136 or Sputcn32_2045 or MetaCyc_GHAP_2256_MONOMER

5. L-Glutamate:NADP+ oxidoreductase (deaminating) (MNXR33333_i), EC 1.4.1.13, 1.4.1.2, 1.4.1.3, 1.4.1.4
   H2O + NADP(+) + L-glutamate <=> H(+) + NH4(+) + 2-oxoglutarate + NADPH  (intracellular)
   Genes: Sputcn32_1135 or Sputcn32_1136 or Sputcn32_2045 or Sputcn32_2195 or MetaCyc_GHAP_1158_MONOMER or MetaCyc_GHAP_1159_MONOMER

6. L-glutamate:ferredoxin oxidoreductase (transaminating) (MNXR35431_i), EC 1.4.7.1
   2 H(+) + 2 reduced ferredoxin + 2-oxoglutarate + L-glutamine zwitterion <=> 2 oxidized ferredoxin + 2 L-glutamate  (intracellular)
   Genes: MetaCyc_GHAP_3338_MONOMER

7. nitrite:ferredoxin oxidoreductase (MNXR7602_i), EC 1.7.7.2
   nitrite + 2 oxidized ferredoxin + H2O <=> 2 reduced ferredoxin + nitrate  (intracellular)
   Genes: Sputcn32_1903 or Sputcn32_1904 or Sputcn32_3148 or Sputcn32_3151 or MetaCyc_GHAP_1959_MONOMER

8. reduced ferredoxin:dinitrogen oxidoreductase (ATP-hydrolysing) (MNXR56267_i), EC 1.18.6.1
   8 H(+) + 8 reduced ferredoxin + 16 H2O + 16 ATP + dinitrogen <=> 2 NH4(+) + 8 oxidized ferredoxin + 16 ADP + 16 phosphate + H2  (intracellular)
   Genes: Sputcn32_1877

9. Ammonia:ferredoxin oxidoreductase (MNXR56716_i), EC 1.7.7.1
   7 H(+) + nitrite + 6 reduced ferredoxin <=> NH4(+) + 6 oxidized ferredoxin + 2 H2O  (intracellular)
   Genes: Sputcn32_0685

10. ammonia:ferricytochrome-c oxidoreductase (MNXR16264_i), EC 1.7.2.2
   6 H(+) + nitrite + 6 ferrocytochrome c <=> NH4(+) + 2 H2O + 6 ferricytochrome c  (intracellular)
   Genes: Sputcn32_0685

11. nitrous-oxide:ferricytochrome-c oxidoreductase (MNXR14561_i), EC 1.7.2.5
   H2O + 2 ferricytochrome c + dinitrogen oxide <=> 2 H(+) + 2 nitric oxide + 2 ferrocytochrome c  (intracellular)
   Genes: Sputcn32_3072

12. nitrous-oxide:NAD+ oxidoreductase (MNXR3817_i), EC 1.7.1.14, 1.7.2.5, 1.7.99.7
   H2O + dinitrogen oxide + NAD(+) <=> H(+) + NADH(2-) + 2 nitric oxide  (intracellular)
   Genes: Sputcn32_3072

13. nitrite:NAD+ oxidoreductase (MNXR10236_i), EC 1.17.3.2, 1.7.1.1, 1.7.1.2
   H(+) + NADH(2-) + nitrate <=> nitrite + H2O + NAD(+)  (intracellular)
   Genes: Sputcn32_1903 or Sputcn32_1904 or Sputcn32_3148 or Sputcn32_3151 or MetaCyc_GHAP_1959_MONOMER

14. NIRBD-RXN.c (MNXR55793_i), EC 1.6.6.-, 1.7.1.4
   5 H(+) + 3 NADH(2-) + nitrite <=> NH4(+) + 2 H2O + 3 NAD(+)  (intracellular)
   Genes: Sputcn32_0685

15. ammonia:NAD+ oxidoreductase (MNXR7368_i), EC 1.7.1.10, 1.7.99.1
   2 H(+) + NADH(2-) + hydroxylamine <=> NH4(+) + H2O + NAD(+)  (intracellular)
   Genes: MetaCyc_GHAP_1197_MONOMER

16. Reduced flavodoxin:dinitrogen oxidoreductase (ATP-hydrolysing) (MNXR59798_i), EC 1.19.6.1
   H2O + ATP + 6 a reduced flavodoxin + dinitrogen <=> 2 NH4(+) + 6 an oxidized flavodoxin + ADP + phosphate  (intracellular)
   Genes: Sputcn32_1877

17. R09809 (MNXR19023_i), EC 1.7.1.14
   H2O + dinitrogen oxide <=> NH4(+) + nitric oxide  (intracellular)
   Genes: Sputcn32_3072

18. Nitrite reductase (NAD(P)H) (MNXR55794_i), EC 1.7.1.4
   5 H(+) + nitrite + 3 NADPH <=> NH4(+) + 2 H2O + 3 NADP(+)  (intracellular)
   Genes: Sputcn32_0685

19. nitrite:NADP+ oxidoreductase (MNXR6576_i), EC 1.7.1.1, 1.7.1.2, 1.7.1.3
   H(+) + nitrate + NADPH <=> nitrite + H2O + NADP(+)  (intracellular)
   Genes: Sputcn32_1903 or Sputcn32_1904 or Sputcn32_3148 or Sputcn32_3151 or MetaCyc_GHAP_1959_MONOMER

20. nitrous-oxide:NADP+ oxidoreductase (MNXR9366_i), EC 1.7.1.14, 1.7.2.5
   H2O + NADP(+) + dinitrogen oxide <=> H(+) + 2 nitric oxide + NADPH  (intracellular)
   Genes: Sputcn32_3072

21. R09808 (MNXR19022_i), EC 1.7.1.14
   dinitrogen oxide + dinitrogen <=> hydrogen azide + nitric oxide  (intracellular)
   Genes: Sputcn32_3072

22. nitrite:acceptor oxidoreductase (MNXR56726_i), EC 1.7.99.4
   nitrite + H2O + an oxidized electron acceptor <=> nitrate + AH2  (intracellular)
   Genes: Sputcn32_1903 or Sputcn32_1904 or Sputcn32_3148 or Sputcn32_3151 or MetaCyc_GHAP_1959_MONOMER

23. ethylnitronate:oxygen 2-oxidoreductase (nitrite-forming) (MNXR59104_i), EC 1.13.12.16
   H(+) + nitrite + H2O + flavin mononucleotide + acetaldehyde <=> FMNH2 + nitroethane + dioxygen  (intracellular)
   Genes: Sputcn32_3371

24. Carbon-dioxide:ammonia ligase (ADP-forming,carbamate-phosphorylating) (MNXR6370_i), EC 6.3.4.16
   3 H(+) + carbamoyl phosphate(2-) + 2 ADP + phosphate <=> CO(2) + NH4(+) + H2O + 2 ATP  (intracellular)
   Genes: MetaCyc_GHAP_1760_MONOMER or MetaCyc_GHAP_3260_MONOMER

25. carbonate hydro-lyase (carbon-dioxide-forming) (MNXR2856_i), EC 1.6.5.4, 4.2.1.1
   H(+) + bicarbonate <=> CO(2) + H2O  (intracellular)
   Genes: Sputcn32_2126 or MetaCyc_GHAP_34_MONOMER or MetaCyc_GHAP_2187_MONOMER

26. Nitrile aminohydrolase (MNXR14622_i), EC 3.5.5.1, 3.5.5.2, 3.5.5.5, 3.5.5.7
   2 H2O + a nitrile <=> NH4(+) + fatty acid anion  (intracellular)
   Genes: MetaCyc_GHAP_595_MONOMER

Genes: Sputcn32_1135, Sputcn32_1136, Sputcn32_2045, Sputcn32_2195, Sputcn32_1592, MetaCyc_GHAP_1158_MONOMER, MetaCyc_GHAP_1159_MONOMER, MetaCyc_GHAP_2256_MONOMER, Sputcn32_0412, Sputcn32_1093, Sputcn32_2697, MetaCyc_GHAP_420_MONOMER, MetaCyc_GHAP_1115_MONOMER, Sputcn32_1903, Sputcn32_1904, Sputcn32_3148, Sputcn32_3151, MetaCyc_GHAP_1959_MONOMER, Sputcn32_3371, Sputcn32_0685, Sputcn32_2126, MetaCyc_GHAP_34_MONOMER, MetaCyc_GHAP_2187_MONOMER, Sputcn32_3072, Sputcn32_1877, MetaCyc_GHAP_3338_MONOMER, MetaCyc_GHAP_1197_MONOMER, MetaCyc_GHAP_1760_MONOMER, MetaCyc_GHAP_3260_MONOMER, MetaCyc_GHAP_595_MONOMER